Organism: Caenorhabditis elegans
EC: 2.7.1.40
Copies in the complex: 4

Reactions catalysed:
Adenosine triphosphate + Pyruvic acid <=> Adenosine diphosphate + Phosphoenolpyruvic acid

Enzyme or complex: Pyruvate kinase PKLR (Pyruvate kinase, pyk-1, UniProt Q3S1I8)